Organism: Petunia axillaris
Source: MapMan bin assignment (PLAZA 5.0)

Genes assigned to this bin (1):
- Peaxi162Scf00523g00112

MapMan bin: RNA processing > RNA chaperone activities > RNA chaperone (LA/IRP2)
Identifier: 16.7.3
Parent bin: RNA processing > RNA chaperone activities
